Organism: Marinobacter orientalis. Proteins placed by automatic annotation (unreviewed entries).

Sub-pathway: L-cysteine from L-serine
Step 2 of 2: cysteine synthase (EC 2.5.1.47). Genes: cysK (HIU99_03040, A0A7Y0RA79), cysM (HIU99_11230, A0A7Y0RDD0)
  O-acetyl-L-serine + hydrogen sulfide = L-cysteine + acetate [RHEA:14829]

Pathway: L-cysteine biosynthesis (amino-acid biosynthesis) in Marinobacter orientalis.
